Organism: Aethionema arabicum
Source: PlantRegMap
Method: promoter motif matches that lie in conserved elements or pass the FunTFBS conservation filter

Targets with a functional binding site (FunTFBS) (81):
AA105G00025, AA105G00035, AA10G00074, AA10G00302, AA10G00348, AA10G00349, AA10G00394, AA10G00398, AA12G00013, AA12G00064, AA13G00055, AA18G00081, AA19G00203, AA19G00223, AA207G00003, AA21G00020, AA228G00019, AA25G00114, AA25G00119, AA25G00145, AA26G00010, AA26G00248, AA271G00003, AA27G00034, AA27G00193,
AA30G00085, AA30G00216, AA30G00309, AA30G00310, AA311G00004, AA31G00375, AA31G00418, AA32G00095, AA32G00279, AA363G00002, AA36G00053, AA38G00060, AA39G00258, AA39G00259, AA39G00417, AA39G00683, AA3G00080, AA3G00163, AA3G00185, AA40G00398, AA40G00479, AA40G00480, AA43G00101, AA44G00196, AA44G00555,
AA44G00703, AA47G00001, AA4G00103, AA4G00256, AA4G00257, AA53G00258, AA53G00608, AA53G00833, AA53G00834, AA53G00875, AA53G01078, AA53G01407, AA54G00260, AA56G00034, AA57G00055, AA58G00008, AA5G00186, AA5G00187, AA5G00188, AA616G00001, AA61G00084, AA61G00108, AA65G00292, AA75G00009, AA7G00100,
AA87G00289, AA8G00048, AA8G00094, AA93G00109, AA93G00165, AA96G00084

Targets with a motif in a conserved element (155):
AA102G00304, AA103G00013, AA10G00071, AA10G00085, AA10G00208, AA10G00265, AA10G00293, AA10G00329, AA10G00353, AA11G00018, AA11G00077, AA123G00112, AA123G00157, AA12G00098, AA12G00194, AA131G00053, AA134G00018, AA13G00101, AA15G00111, AA16G00024, AA18G00094, AA18G00138, AA18G00150, AA19G00145, AA19G00186,
AA19G00192, AA1G00093, AA1G00103, AA1G00179, AA21G00199, AA228G00007, AA228G00009, AA22G00024, AA25G00052, AA25G00058, AA25G00061, AA25G00093, AA25G00120, AA260G00004, AA264G00002, AA26G00045, AA26G00091, AA26G00141, AA26G00266, AA26G00268, AA26G00291, AA26G00539, AA26G00660, AA26G00746, AA271G00009,
AA29G00280, AA29G00333, AA2G00011, AA2G00152, AA30G00096, AA30G00214, AA30G00247, AA30G00331, AA30G00342, AA312G00008, AA31G00302, AA31G00388, AA31G00501, AA31G00572, AA32G00184, AA32G00202, AA32G00213, AA32G00251, AA32G00322, AA32G00323, AA32G00336, AA32G00666, AA32G00671, AA32G01016, AA32G01033,
AA32G01068, AA32G01069, AA32G01145, AA32G01166, AA32G01230, AA36G00009, AA36G00039, AA37G00141, AA37G00142, AA38G00086, AA39G00012, AA39G00139, AA39G00195, AA39G00290, AA39G00558, AA39G00626, AA3G00169, AA40G00129, AA40G00130, AA40G00235, AA40G00543, AA40G00660, AA43G00021, AA44G00027, AA44G00517,
AA44G00522, AA44G00611, AA46G00219, AA483G00005, AA4G00285, AA4G00305, AA52G00023, AA53G00012, AA53G00269, AA53G00491, AA53G00658, AA53G00733, AA53G00840, AA53G01126, AA53G01146, AA53G01317, AA53G01318, AA546G00002, AA54G00340, AA54G00356, AA54G00430, AA57G00139, AA57G00157, AA57G00487, AA5G00072,
AA5G00176, AA5G00206, AA5G00218, AA5G00229, AA60G00073, AA60G00209, AA61G00209, AA61G00448, AA65G00226, AA65G00275, AA65G00329, AA69G00004, AA69G00008, AA6G00336, AA804G00001, AA83G00007, AA8G00104, AA8G00292, AA8G00293, AA901G00002, AA90G00060, AA93G00254, AA96G00020, AA96G00021, AA96G00077,
AA97G00004, AA9G00024, AA9G00029, AA9G00106, AA9G00164

Regulon: AA94G00016 targets
